A KEGG organism pathway
Organism: Mariniflexile litorale (Prokaryotes > Bacteria > Bacteroidota > Mariniflexile)
Projected from a reference pathway through KEGG orthologs, so not all of it need apply to this organism.
Only part of this genome's gene assignments is listed here.

[Reaction sequence 1]
1) L-Ornithine <=> L-Glutamate 5-semialdehyde. L-Ornithine + 2-Oxoglutarate <=> L-Glutamate 5-semialdehyde + L-Glutamate (R00667, EC 2.6.1.13). Catalysed by ornithine--oxo-acid transaminase: rocD (QLS71_013685).
2) L-Glutamate 5-semialdehyde <=> (S)-1-Pyrroline-5-carboxylate. L-Glutamate 5-semialdehyde <=> (S)-1-Pyrroline-5-carboxylate + H2O (R03314). Non-enzymatic.
3) (S)-1-Pyrroline-5-carboxylate <=> L-Proline. L-Proline + NAD+ <=> (S)-1-Pyrroline-5-carboxylate + NADH + H+ (R01248, EC 1.5.1.2). Catalysed by pyrroline-5-carboxylate reductase: proC (QLS71_004645), proC (QLS71_013270). Alternatively: L-Proline + NADP+ <=> (S)-1-Pyrroline-5-carboxylate + NADPH + H+ (R01251, EC 1.5.1.2). Catalysed by pyrroline-5-carboxylate reductase: proC.
4) L-Proline => (S)-1-Pyrroline-5-carboxylate. L-Proline + Quinone <=> (S)-1-Pyrroline-5-carboxylate + Hydroquinone (R01253, EC 1.5.5.2). Catalysed by proline dehydrogenase: QLS71_016710.

[Reaction sequence 2]
1) L-Glutamate => L-Glutamyl 5-phosphate. ATP + L-Glutamate <=> ADP + L-Glutamyl 5-phosphate (R00239, EC 2.7.2.11). Catalysed by glutamate 5-kinase: proB (QLS71_004630), proB (QLS71_013275).
2) L-Glutamyl 5-phosphate => L-Glutamate 5-semialdehyde. L-Glutamate 5-semialdehyde + Orthophosphate + NADP+ <=> L-Glutamyl 5-phosphate + NADPH + H+ (R03313, EC 1.2.1.41). Catalysed by glutamate-5-semialdehyde dehydrogenase: QLS71_004635.
3) L-Glutamate 5-semialdehyde <=> (S)-1-Pyrroline-5-carboxylate. L-Glutamate 5-semialdehyde <=> (S)-1-Pyrroline-5-carboxylate + H2O (R03314). Non-enzymatic.
4) (S)-1-Pyrroline-5-carboxylate <=> L-Proline. Reaction R01251 (proC), as in step 3 of reaction sequence 1.

[Further reactions]
  L-Arginine => Agmatine. L-Arginine <=> Agmatine + CO2 (R00566, EC 4.1.1.19). Catalysed by arginine decarboxylase: QLS71_009715.
  N4-Acetylaminobutanal => 4-Acetamidobutanoate. N4-Acetylaminobutanal + NAD+ + H2O <=> 4-Acetamidobutanoate + NADH + H+ (R05050, EC 1.2.1.3). Catalysed by aldehyde dehydrogenase (NAD+): QLS71_017110.
  L-Glutamate 5-semialdehyde => L-Glutamate. L-Glutamate 5-semialdehyde + NADP+ + H2O <=> L-Glutamate + NADPH + H+ (R13148, EC 1.2.1.88). Catalysed by 1-pyrroline-5-carboxylate dehydrogenase: pruA (QLS71_003995).
  Agmatine => N-Carbamoylputrescine. Agmatine + H2O <=> N-Carbamoylputrescine + Ammonia (R01416, EC 3.5.3.12). Catalysed by agmatine deiminase: QLS71_013660.
  N-Carbamoylputrescine => Putrescine. N-Carbamoylputrescine + H2O <=> Putrescine + CO2 + Ammonia (R01152, EC 3.5.1.53). Catalysed by N-carbamoylputrescine amidase: QLS71_013665.
  4-Aminobutyraldehyde => 4-Aminobutanoate. 4-Aminobutyraldehyde + NADP+ + H2O <=> 4-Aminobutanoate + NADPH + H+ (R01986, EC 1.2.1.3). Catalysed by aldehyde dehydrogenase (NAD+): QLS71_017110.
  4-Aminobutyraldehyde => 4-Aminobutanoate. 4-Aminobutyraldehyde + NAD+ + H2O <=> 4-Aminobutanoate + NADH + H+ (R02549, EC 1.2.1.3). Catalysed by aldehyde dehydrogenase (NAD+): QLS71_017110.
  Putrescine => N-Acetylputrescine. Acetyl-CoA + Putrescine <=> CoA + N-Acetylputrescine (R01154, EC 2.3.1.57). Catalysed by diamine N-acetyltransferase: QLS71_000035.
  N1-(3-Aminopropyl)agmatine => Urea + Spermidine. N1-(3-Aminopropyl)agmatine + H2O <=> Spermidine + Urea (R10347, EC 3.5.3.24). Catalysed by N1-aminopropylagmatine ureohydrolase: speB (QLS71_009720).
  L-Glutamate 5-semialdehyde => L-Glutamate. L-Glutamate 5-semialdehyde + NAD+ + H2O <=> L-Glutamate + NADH + H+ (R00245, EC 1.2.1.88). Catalysed by 1-pyrroline-5-carboxylate dehydrogenase: pruA.
  (S)-1-Pyrroline-5-carboxylate => L-Glutamate. (S)-1-Pyrroline-5-carboxylate + NAD+ + 2 H2O <=> L-Glutamate + NADH + H+ (R00707, EC 1.2.1.88). Catalysed by 1-pyrroline-5-carboxylate dehydrogenase: pruA.
  L-1-Pyrroline-3-hydroxy-5-carboxylate => Hydroxyproline. Hydroxyproline + NAD+ <=> L-1-Pyrroline-3-hydroxy-5-carboxylate + NADH + H+ (R03291, EC 1.5.1.2). Catalysed by pyrroline-5-carboxylate reductase: proC.
  L-1-Pyrroline-3-hydroxy-5-carboxylate => Hydroxyproline. Hydroxyproline + NADP+ <=> L-1-Pyrroline-3-hydroxy-5-carboxylate + NADPH + H+ (R03293, EC 1.5.1.2). Catalysed by pyrroline-5-carboxylate reductase: proC.
  L-4-Hydroxyglutamate semialdehyde => L-erythro-4-Hydroxyglutamate. L-erythro-4-Hydroxyglutamate + NADH + H+ <=> L-4-Hydroxyglutamate semialdehyde + NAD+ + H2O (R05051, EC 1.2.1.88). Catalysed by 1-pyrroline-5-carboxylate dehydrogenase: pruA.
  L-erythro-4-Hydroxyglutamate => (4R)-4-Hydroxy-2-oxoglutarate. L-erythro-4-Hydroxyglutamate + 2-Oxoglutarate <=> (4R)-4-Hydroxy-2-oxoglutarate + L-Glutamate (R05052, EC 2.6.1.1). Catalysed by aspartate aminotransferase: QLS71_003620, QLS71_003975.
  L-1-Pyrroline-3-hydroxy-5-carboxylate => L-erythro-4-Hydroxyglutamate. L-1-Pyrroline-3-hydroxy-5-carboxylate + NAD+ + 2 H2O <=> L-erythro-4-Hydroxyglutamate + NADH + H+ (R04444, EC 1.2.1.88). Catalysed by 1-pyrroline-5-carboxylate dehydrogenase: pruA.
  L-1-Pyrroline-3-hydroxy-5-carboxylate => L-erythro-4-Hydroxyglutamate. L-1-Pyrroline-3-hydroxy-5-carboxylate + NADP+ + 2 H2O <=> L-erythro-4-Hydroxyglutamate + NADPH + H+ (R04445, EC 1.2.1.88). Catalysed by 1-pyrroline-5-carboxylate dehydrogenase: pruA.

Name of this pathway: Arginine and proline metabolism - Mariniflexile litorale
KEGG pathway mlil00330
Class: Metabolism > Amino acid metabolism

[Modules complete in this genome]
  Proline biosynthesis, glutamate => proline (M00015)
  Proline degradation, proline => glutamate (M00970)
  Proline metabolism (M00972)
